Organism: Thermodesulfovibrio yellowstonii DSM 11347, genome GCF_000020985.1 (Other_Bacteria); 7 of 8 orthologous groups of one pathway present.

- UbiE, Ubiquinone/menaquinone biosynthesis C-methylase UbiE/MenG (COG2226): THEYE_RS00400 (WP_012546523.1, 270 aa), THEYE_RS00930 (WP_012545681.1, 223 aa), THEYE_RS02405 (WP_012545512.1, 248 aa), THEYE_RS02435 (WP_012545096.1, 232 aa), THEYE_RS05330 (WP_012545994.1, 256 aa), THEYE_RS07495 (WP_012545547.1, 399 aa), THEYE_RS09185 (WP_012545742.1, 216 aa), THEYE_RS09655 (WP_012546497.1, 198 aa)
- BioW, Pimeloyl-CoA synthetase (COG1424; EC 6.2.1.14): THEYE_RS04015 (WP_051345777.1, 240 aa)
- BioF, 7-keto-8-aminopelargonate synthetase (COG0156; EC 2.3.1.47): THEYE_RS02950 (WP_200855675.1, 402 aa), THEYE_RS06585 (WP_012545441.1, 388 aa)
- BioA, Adenosylmethionine-8-amino-7-oxononanoate aminotransferase (COG0161; EC 2.6.1.62): THEYE_RS08550 (WP_012546209.1, 451 aa)
- BioD, Dethiobiotin synthetase (COG0132; EC 6.3.3.3): THEYE_RS09270 (WP_012545503.1, 240 aa)
- BioB, Biotin synthase (COG0502; EC 2.8.1.6): THEYE_RS04010 (WP_012546730.1, 316 aa), THEYE_RS08485 (WP_012546274.1, 330 aa)
- BirA2, Biotin-protein ligase (COG0340; EC 6.3.4.15): THEYE_RS07960 (WP_012545308.1, 266 aa)
Not found in this genome: CypX (COG2124)

Pathway or system: Biotin biosynthesis.
